Protoporphyrin-IX biosynthesis in Shewanella psychrophila

Class: Porphyrin-containing compound metabolism. Proteins placed by automatic annotation (unreviewed entries).

Sub-pathway: 5-aminolevulinate from L-glutamyl-tRNA(Glu)
Step 1 of 2: glutamyl-tRNA reductase (EC 1.2.1.70). Genes: hemA (Sps_04343, A0A1S6HVH2)
  (S)-4-amino-5-oxopentanoate + tRNA(Glu) + NADP(+) = L-glutamyl-tRNA(Glu) + NADPH + H(+) [RHEA:12344]
Step 2 of 2: glutamate-1-semialdehyde 2,1-aminomutase (EC 5.4.3.8). Genes: hemL (Sps_02536, A0A1S6HQ90)
  (S)-4-amino-5-oxopentanoate = 5-aminolevulinate [RHEA:14265]

Sub-pathway: coproporphyrinogen-III from 5-aminolevulinate
Step 1 of 4: porphobilinogen synthase (EC 4.2.1.24). Genes: Sps_01534 (A0A1S6HMF4), Sps_03058 (A0A1S6HRR3)
  2 5-aminolevulinate = porphobilinogen + 2 H2O + H(+) [RHEA:24064]
Step 2 of 4: hydroxymethylbilane synthase (EC 2.5.1.61). Genes: hemC (Sps_03089, A0A1S6HRT1)
  4 porphobilinogen + H2O = hydroxymethylbilane + 4 NH4(+) [RHEA:13185]
Step 3 of 4: uroporphyrinogen-III synthase (EC 4.2.1.75). Genes: Sps_03090 (A0A1S6HRR0)
  hydroxymethylbilane = uroporphyrinogen III + H2O [RHEA:18965]
Step 4 of 4: uroporphyrinogen decarboxylase (EC 4.1.1.37). Genes: hemE (Sps_03183, A0A1S6HS21)
  uroporphyrinogen III + 4 H(+) = coproporphyrinogen III + 4 CO2 [RHEA:19865]

Sub-pathway: protoporphyrinogen-IX from coproporphyrinogen-III (AdoMet route)
Step 1 of 1: coproporphyrinogen dehydrogenase (EC 1.3.98.3). Genes: Sps_00130 (A0A1S6HIJ9)
  coproporphyrinogen III + 2 S-adenosyl-L-methionine = protoporphyrinogen IX + 2 5'-deoxyadenosine + 2 L-methionine + 2 CO2 [RHEA:15425]

Sub-pathway: protoporphyrinogen-IX from coproporphyrinogen-III (O2 route)
Step 1 of 1: coproporphyrinogen oxidase (EC 1.3.3.3). Genes: hemF (Sps_00076, A0A1S6HIF2)
  coproporphyrinogen III + O2 + 2 H(+) = protoporphyrinogen IX + 2 CO2 + 2 H2O [RHEA:18257]

Sub-pathway: protoporphyrin-IX from protoporphyrinogen-IX
Step 1 of 1: protoporphyrinogen IX dehydrogenase (quinone) (EC 1.3.5.3). Genes: hemG (Sps_00060, A0A1S6HIE5), hemG (Sps_00062, A0A1S6HIE6)
  protoporphyrinogen IX + 3 a ubiquinone = protoporphyrin IX + 3 a ubiquinol [RHEA:63936]
  protoporphyrinogen IX + 3 a quinone = protoporphyrin IX + 3 a quinol [RHEA:65032]
  protoporphyrinogen IX + 3 a menaquinone = protoporphyrin IX + 3 a menaquinol [RHEA:27409]
Step 1 of 1: protoporphyrinogen IX dehydrogenase (quinone) (EC 1.3.5.3). Genes: hemG (Sps_02782, A0A1S6HR24)
  protoporphyrinogen IX + 3 a quinone = protoporphyrin IX + 3 a quinol [RHEA:65032]
  protoporphyrinogen IX + 3 a menaquinone = protoporphyrin IX + 3 a menaquinol [RHEA:27409]
  protoporphyrinogen IX + 3 a ubiquinone = protoporphyrin IX + 3 a ubiquinol [RHEA:63936]
